L-tryptophan biosynthesis in Corynebacterium glaucum

Class: Amino-acid biosynthesis. Proteins placed by automatic annotation (unreviewed entries).

Sub-pathway: L-tryptophan from chorismate
Step 1 of 5: anthranilate synthase (EC 4.1.3.27). Genes: trpE (CGLAU_12135, A0A1Q2HZR3)
  chorismate + L-glutamine = anthranilate + pyruvate + L-glutamate + H(+) [RHEA:21732]
Step 2 of 5: anthranilate phosphoribosyltransferase (EC 2.4.2.18). Genes: trpD (CGLAU_12145, A0A1Q2HZT0)
  N-(5-phospho-beta-D-ribosyl)anthranilate + diphosphate = 5-phospho-alpha-D-ribose 1-diphosphate + anthranilate [RHEA:11768]
Step 3 of 5: phosphoribosylanthranilate isomerase (EC 5.3.1.24). Genes: trpF (CGLAU_10035, A0A1Q2HYM2)
  N-(5-phospho-beta-D-ribosyl)anthranilate = 1-(2-carboxyphenylamino)-1-deoxy-D-ribulose 5-phosphate [RHEA:21540]
Step 4 of 5: indole-3-glycerol-phosphate synthase (EC 4.1.1.48). Genes: trpC1 (CGLAU_08140, A0A1Q2HXM4)
  1-(2-carboxyphenylamino)-1-deoxy-D-ribulose 5-phosphate + H(+) = (1S,2R)-1-C-(indol-3-yl)glycerol 3-phosphate + CO2 + H2O [RHEA:23476]
Step 4 of 5: indole-3-glycerol-phosphate synthase (EC 4.1.1.48); phosphoribosylanthranilate isomerase (EC 5.3.1.24). Genes: trpC2 (CGLAU_12150, A0A1Q2HZT6)
  1-(2-carboxyphenylamino)-1-deoxy-D-ribulose 5-phosphate + H(+) = (1S,2R)-1-C-(indol-3-yl)glycerol 3-phosphate + CO2 + H2O [RHEA:23476]
  N-(5-phospho-beta-D-ribosyl)anthranilate = 1-(2-carboxyphenylamino)-1-deoxy-D-ribulose 5-phosphate [RHEA:21540]
Step 5 of 5: tryptophan synthase (EC 4.2.1.20). Genes: trpB (CGLAU_12155, A0A1Q2HZV3), trpA (CGLAU_12160, A0A1Q2HZX7)
  (1S,2R)-1-C-(indol-3-yl)glycerol 3-phosphate + L-serine = D-glyceraldehyde 3-phosphate + L-tryptophan + H2O [RHEA:10532]
